Organism: Homo sapiens
Evidence: text mining, prediction, high-throughput screens or automatic expansion of pathway diagrams; not curated as such by hand

Text-mined or predicted regulation:
MBD2 (Methyl-CpG-binding domain protein 2) induces transcription of [this gene product] [ExTRI; PMID 23000163]
MYC (Myc proto-oncogene protein) induces transcription of [this gene product] [ExTRI; PMID 16288014]
NFKB1 complex induces transcription of [this gene product] [ExTRI; PMID 16082188]
NFKB1+NFKB2 complex induces transcription of [this gene product] [ExTRI; PMID 16082188]
NFKB1+REL complex induces transcription of [this gene product] [ExTRI; PMID 16082188]
NFKB1+RELA complex induces transcription of [this gene product] [ExTRI; PMID 16082188]
NFKB1+RELB complex induces transcription of [this gene product] [ExTRI; PMID 16082188]
NFKB2 complex induces transcription of [this gene product] [ExTRI; PMID 16082188]
NFKB2+REL complex induces transcription of [this gene product] [ExTRI; PMID 16082188]
NFKB2+RELA complex induces transcription of [this gene product] [ExTRI; PMID 16082188]
NFKB2+RELB complex induces transcription of [this gene product] [ExTRI; PMID 16082188]
REL complex induces transcription of [this gene product] [ExTRI; PMID 16082188]
RELA complex induces transcription of [this gene product] [ExTRI; PMID 16082188]
RELA+RELB complex induces transcription of [this gene product] [ExTRI; PMID 16082188]
RELB complex induces transcription of [this gene product] [ExTRI; PMID 16082188]
REL+RELA complex induces transcription of [this gene product] [ExTRI; PMID 16082188]
REL+RELB complex induces transcription of [this gene product] [ExTRI; PMID 16082188]
Transcription factors without a cited paper, each regulates transcription of [this gene product]: CTCF, E2F1, FOS, FOXA1, HNF4A [PAZAR, DoRothEA confidence D]; TFAP2C [HOCOMOCO, PAZAR, DoRothEA confidence C]

Target: S100A7
Identifier: P31151
Protein name: Protein S100-A7